Urate degradation in Rubellimicrobium rubrum

Class: Purine metabolism. Proteins placed by automatic annotation (unreviewed entries).

Other members. Genes: puuE (FHG66_09995, A0A5C4MWC3)
